Porphyrin metabolism - Scophthalmus maximus (turbot)
KEGG pathway smau00860
Organism: Scophthalmus maximus (turbot) (Eukaryotes > Animals > Fishes > other Teleostei)
Genes are placed on KEGG's reference pathway by orthology. The organism may not use every step.
Class: Metabolism > Metabolism of cofactors and vitamins

Heme biosynthesis, animals and fungi, glycine => heme (module M00868, complete in this genome)
1. Glycine => 5-Aminolevulinate. Succinyl-CoA + Glycine <=> 5-Aminolevulinate + CoA + CO2 (R00830, EC 2.3.1.37). Catalysed by 5-aminolevulinate synthase: alas1 (118309647), 118316584, alas2 (118316961).
2. 5-Aminolevulinate => Porphobilinogen. 2 5-Aminolevulinate <=> Porphobilinogen + 2 H2O (R00036, EC 4.2.1.24). Catalysed by porphobilinogen synthase: alad (118285589).
3. Porphobilinogen => Hydroxymethylbilane. 4 Porphobilinogen + H2O <=> Hydroxymethylbilane + 4 Ammonia (R00084, EC 2.5.1.61). Catalysed by hydroxymethylbilane synthase: 118299546.
4. Hydroxymethylbilane => Uroporphyrinogen III. Hydroxymethylbilane <=> Uroporphyrinogen III + H2O (R03165, EC 4.2.1.75). Catalysed by uroporphyrinogen-III synthase: uros (118287714).
5. Uroporphyrinogen III => Coproporphyrinogen III. Uroporphyrinogen III <=> Coproporphyrinogen III + 4 CO2 (R03197, EC 4.1.1.37). Catalysed by uroporphyrinogen decarboxylase: urod (118310755).
6. Coproporphyrinogen III => Protoporphyrinogen IX. Coproporphyrinogen III + Oxygen <=> Protoporphyrinogen IX + 2 CO2 + 2 H2O (R03220, EC 1.3.3.3). Catalysed by coproporphyrinogen III oxidase: cpox (118317712).
7. Protoporphyrinogen IX => Protoporphyrin. Protoporphyrinogen IX + 3 Oxygen <=> Protoporphyrin + 3 Hydrogen peroxide (R03222, EC 1.3.3.4). Catalysed by protoporphyrinogen/coproporphyrinogen III oxidase: ppox (118302470).
8. Protoporphyrin => Heme. Protoporphyrin + Fe2+ <=> Heme + 2 H+ (R00310, EC 4.98.1.1). Catalysed by protoporphyrin/coproporphyrin ferrochelatase: fech (118284523).

Heme biosynthesis, bacteria, glutamyl-tRNA => coproporphyrin III => heme (module M00926, partly present)
1. L-Glutamyl-tRNA(Glu) => (S)-4-Amino-5-oxopentanoate. Reaction R04109. No gene is listed for this step.
2. (S)-4-Amino-5-oxopentanoate => 5-Aminolevulinate. Reaction R02272. No gene is listed for this step.
3. 5-Aminolevulinate => Porphobilinogen. Reaction R00036 (alad), as in step 2 of module M00868.
4. Porphobilinogen => Hydroxymethylbilane. Reaction R00084 (118299546), as in step 3 of module M00868.
5. Hydroxymethylbilane => Uroporphyrinogen III. Reaction R03165 (uros), as in step 4 of module M00868.
6. Uroporphyrinogen III => Coproporphyrinogen III. Reaction R03197 (urod), as in step 5 of module M00868.
7. Coproporphyrinogen III => Coproporphyrin III. Coproporphyrinogen III + 3 Oxygen <=> Coproporphyrin III + 3 Hydrogen peroxide (R04178, EC 1.3.3.15). Catalysed by protoporphyrinogen/coproporphyrinogen III oxidase: ppox.
8. Coproporphyrin III => Fe-coproporphyrin III. Fe-coproporphyrin III + 2 H+ <=> Coproporphyrin III + Fe2+ (R11329, EC 4.99.1.9). Catalysed by protoporphyrin/coproporphyrin ferrochelatase: fech.
9. Fe-coproporphyrin III => Heme. Reaction R11522. No gene is listed for this step.

Further reactions
* L-Glutamate => L-Glutamyl-tRNA(Glu). tRNA(Glu) + L-Glutamate + ATP <=> L-Glutamyl-tRNA(Glu) + Diphosphate + AMP (R05578, EC 6.1.1.17). Catalysed by glutamyl-tRNA synthetase: ears2 (118312514); bifunctional glutamyl/prolyl-tRNA synthetase: eprs1 (118302252).
* Cob(II)yrinate a,c diamide => Adenosyl cobyrinate a,c diamide. 2 ATP + 2 Cob(II)yrinate a,c diamide + [Reduced NADPH---hemoprotein reductase] <=> 2 Triphosphate + 2 Adenosyl cobyrinate a,c diamide + [Oxidized NADPH---hemoprotein reductase] (R12184, EC 2.5.1.17). Catalysed by cob(I)alamin adenosyltransferase: mmab (118313604).
* Cob(I)yrinate a,c diamide => Adenosyl cobyrinate a,c diamide. Cob(I)yrinate a,c diamide + ATP <=> Adenosyl cobyrinate a,c diamide + Triphosphate (R05220, EC 2.5.1.17). Catalysed by cob(I)alamin adenosyltransferase: mmab.
* Uroporphyrinogen I => Coproporphyrinogen I. Uroporphyrinogen I <=> Coproporphyrinogen I + 4 CO2 (R04972, EC 4.1.1.37). Catalysed by uroporphyrinogen decarboxylase: urod.
* Heme <=> Biliverdin + Fe2+. Heme + 3 [Reduced NADPH---hemoprotein reductase] + 3 Oxygen <=> Biliverdin + CO + Fe2+ + 3 [Oxidized NADPH---hemoprotein reductase] + 3 H2O (R00311, EC 1.14.14.18). Catalysed by heme oxygenase 1: hmox1a (118288573), 118312496; heme oxygenase 2: hmox2b (118288902).
* Fe2+ => Fe3+. Oxygen + 4 Fe2+ + 4 H+ <=> 4 Fe3+ + 2 H2O (R00078, EC 1.16.3.1). Catalysed by ferritin heavy chain: zgc:56095 (118287741), 118288185, fth1a (118302077), fth1b (118315273); ceruloplasmin: cp (118318638); hephaestin: hephl1b (118301625); frataxin: fxn (118314147).
* Biliverdin => Bilirubin. Bilirubin + NAD+ <=> Biliverdin + NADH + H+ (R02391, EC 1.3.1.24). Catalysed by biliverdin reductase: blvra (118311213); biliverdin reductase / flavin reductase: blvrb (118294571).
* Bilirubin => Bilirubin beta-diglucuronide. 2 UDP-glucuronate + Bilirubin <=> 2 UDP + Bilirubin beta-diglucuronide (R02389, EC 2.4.1.17). Catalysed by glucuronosyltransferase: 118287192, ugt5g1 (118300067), ugt5d1 (118301073), 118301854, 118301855, 118301856, 118301857, 118301859, 118302646, 118311775, 118313480, 118315035, 118316306, 118316307, 118320388.
* Bilirubin beta-diglucuronide => D-Urobilinogen. Bilirubin beta-diglucuronide + 2 H2O + 3 Reduced acceptor <=> D-Urobilinogen + 2 D-Glucuronate + 3 Acceptor (R04979, EC 3.2.1.31). Catalysed by beta-glucuronidase: gusb (118300399).
* Biliverdin => Bilirubin. Bilirubin + NADP+ <=> Biliverdin + NADPH + H+ (R02393, EC 1.3.1.24). Catalysed by biliverdin reductase: blvra; biliverdin reductase / flavin reductase: blvrb.
* Heme => Cytochrome c. Cytochrome c <=> Apocytochrome c + Heme (R02480, EC 4.4.1.17). Catalysed by cytochrome c heme-lyase: 118291339.
* Heme => Heme O. Heme + H2O + trans,trans-Farnesyl diphosphate <=> Heme O + Diphosphate (R07411, EC 2.5.1.141). Catalysed by heme o synthase: cox10 (118287362).
* Heme O => Heme A. Heme O + H2O + 2 Acceptor <=> Heme A + 2 Reduced acceptor (R07412, EC 1.17.99.9). Catalysed by heme a synthase: cox15 (118284240).
* Cob(I)alamin => Cobamide coenzyme. ATP + Cob(I)alamin <=> Triphosphate + Cobamide coenzyme (R01492, EC 2.5.1.17). Catalysed by cob(I)alamin adenosyltransferase: mmab.
* Cobinamide => Adenosyl cobinamide. ATP + Cobinamide <=> Triphosphate + Adenosyl cobinamide (R07268, EC 2.5.1.17). Catalysed by cob(I)alamin adenosyltransferase: mmab.

Modules complete in this genome
* Heme biosynthesis, animals and fungi, glycine => heme (M00868)
